Organism: Sulfidibacter corallicola. Proteins placed by automatic annotation (unreviewed entries).

Sub-pathway: L-alpha-aminoadipate from 2-oxoglutarate
Step 1 of 5: homocitrate synthase (EC 2.3.3.14). Genes: lysS (J3U87_19125, A0A8A4TDQ9)
  acetyl-CoA + 2-oxoglutarate + H2O = (2R)-homocitrate + CoA + H(+) [RHEA:12929]

Pathway: L-lysine biosynthesis via AAA pathway (amino-acid biosynthesis) in Sulfidibacter corallicola.
